7,8-dihydroneopterin triphosphate biosynthesis in Candidatus Viridilinea mediisalina

Class: Cofactor biosynthesis. Proteins placed by automatic annotation (unreviewed entries).

Sub-pathway: 7,8-dihydroneopterin triphosphate from GTP
Step 1 of 1: GTP cyclohydrolase I (EC 3.5.4.16). Genes: folE (CJ255_16420, A0A2A6RGH2)
  GTP + H2O = 7,8-dihydroneopterin 3'-triphosphate + formate + H(+) [RHEA:17473]
